MapMan bin: Vesicle trafficking > post-Golgi trafficking > vesicle tethering > HOPS/CORVET tethering complexes > CORVET-specific component VPS8
Species: Sequoiadendron giganteum
Database: MapMan bin assignment (PLAZA 5.0)
Identifier: 22.3.4.9.8
Parent bin: Vesicle trafficking > post-Golgi trafficking > vesicle tethering > HOPS/CORVET tethering complexes

Genes assigned to this bin (3):
- SEGI_06399
- SEGI_11710
- SEGI_29076
